GDP-alpha-D-mannose biosynthesis in Reinekea marinisedimentorum

Class: Nucleotide-sugar biosynthesis. Proteins placed by automatic annotation (unreviewed entries).

Sub-pathway: GDP-alpha-D-mannose from alpha-D-mannose 1-phosphate (GTP route)
Step 1 of 1: mannose-1-phosphate guanylyltransferase (EC 2.7.7.13). Genes: BCF53_10474 (A0A4R3I9C5)
  alpha-D-mannose 1-phosphate + GTP + H(+) = GDP-alpha-D-mannose + diphosphate [RHEA:15229]
